Organism: Physcomitrium patens
Source: MapMan bin assignment (PLAZA 5.0)

Genes assigned to this bin (12):
- LOC112277060 (magnesium transporter MRS2-1)
- LOC112277487 (magnesium transporter MRS2-11, chloroplastic)
- LOC112277847 (magnesium transporter MRS2-I)
- LOC112279128 (magnesium transporter MRS2-3)
- LOC112279796 (magnesium transporter MRS2-4)
- LOC112280652 (magnesium transporter MRS2-I)
- LOC112281135 (magnesium transporter MRS2-4)
- LOC112282606 (magnesium transporter MRS2-11, chloroplastic)
- LOC112285925 (magnesium transporter MRS2-1)
- LOC112288521 (uncharacterized LOC112288521)
- LOC112289715 (magnesium transporter MRS2-4)
- Pp3c4_8504

MapMan bin: Solute transport > channels > CorA family > metal cation transporter (MRS/MGT)
Identifier: 24.3.3.1
Parent bin: Solute transport > channels > CorA family
